Pathway: Phosphotransferase system (PTS) - Pseudomonas tussilaginis
KEGG pathway ptus02060
Organism: Pseudomonas tussilaginis (Prokaryotes > Bacteria > other Gammaproteobacteria > Pseudomonas)
The steps and any description are KEGG's general ones. This genome's genes are matched to them by orthology.
Only part of this genome's gene assignments is listed here.
Class: Environmental Information Processing > Membrane transport

[Interactions and regulation (reference wiring, genes placed by orthology)]
* Nitrogen is linked to ptsN (relation type not given).

[Genes]
* ptsN (QC631_020395): nitrogen PTS system EIIA component [K02806; EC 2.7.1.-]
* ptsP (QC631_003480): multiphosphoryl transfer protein [K23993; EC 2.7.3.9, 2.7.1.202]
